Ribosome 30S subunit in Herminiimonas arsenicoxydans

Genome GCA_000026125.1 (Betaproteobacteria); 21 of 21 orthologous groups present.

- RpsA, Ribosomal protein S1 (COG0539): HEAR2574 (CAL62696.1, 559 aa)
- RpsB, Ribosomal protein S2 (COG0052): HEAR1335 (CAL61508.1, 248 aa)
- RpsC, Ribosomal protein S3 (COG0092): HEAR3160 (CAL63269.1, 283 aa)
- RpsD, Ribosomal protein S4 or related protein (COG0522): HEAR3142 (CAL63251.1, 207 aa)
- RpsE, Ribosomal protein S5 (COG0098): HEAR3149 (CAL63258.1, 172 aa)
- RpsF, Ribosomal protein S6 (COG0360): HEAR2162 (CAL62299.1, 122 aa)
- RpsG, Ribosomal protein S7 (COG0049): HEAR3170 (CAL63279.1, 156 aa)
- RpsH, Ribosomal protein S8 (COG0096): HEAR3152 (CAL63261.1, 131 aa)
- RpsI, Ribosomal protein S9 (COG0103): HEAR0241 (CAL60470.1, 130 aa)
- RpsJ, Ribosomal protein S10 (COG0051): HEAR3167 (CAL63276.1, 110 aa)
- RpsK, Ribosomal protein S11 (COG0100): HEAR3143 (CAL63252.1, 134 aa)
- RpsL, Ribosomal protein S12 (COG0048): HEAR3171 (CAL63280.1, 127 aa)
- RpsM, Ribosomal protein S13 (COG0099): HEAR3144 (CAL63253.1, 121 aa)
- RpsN, Ribosomal protein S14 (COG0199): HEAR3153 (CAL63262.1, 101 aa)
- RpsO, Ribosomal protein S15P/S13E (COG0184): HEAR1830 (CAL61985.1, 89 aa)
- RpsP, Ribosomal protein S16 (COG0228): HEAR0623 (CAL60822.1, 83 aa)
- RpsQ, Ribosomal protein S17 (COG0186): HEAR3157 (CAL63266.1, 90 aa)
- RpsR, Ribosomal protein S18 (COG0238): HEAR2160 (CAL62297.1, 94 aa)
- RpsS, Ribosomal protein S19 (COG0185): HEAR3162 (CAL63271.1, 91 aa)
- RpsT, Ribosomal protein S20 (COG0268): HEAR2451 (CAL62580.1, 87 aa)
- RpsU, Ribosomal protein S21 (COG0828): HEAR0439 (CAL60656.1, 70 aa)
